A KEGG organism pathway
Organism: Gimibacter soli (Prokaryotes > Bacteria > Alphaproteobacteria > Gimibacter)
Projected from a reference pathway through KEGG orthologs, so not all of it need apply to this organism.

[Reaction sequence 1 (genes listed for only part of it)]
(1) GTP => 2,5-Diamino-6-(5-phospho-D-ribosylamino)pyrimidin-4(3H)-one. GTP + 4 H2O <=> Formate + 2,5-Diamino-6-(5-phospho-D-ribosylamino)pyrimidin-4(3H)-one + 2 Orthophosphate (R00425, EC 3.5.4.25). Catalysed by GTP cyclohydrolase II: ribA (PH603_02450); 3,4-dihydroxy 2-butanone 4-phosphate synthase / GTP cyclohydrolase II: ribB (PH603_10630).
(2) 2,5-Diamino-6-(5-phospho-D-ribosylamino)pyrimidin-4(3H)-one => 5-Amino-6-(5'-phosphoribosylamino)uracil. 2,5-Diamino-6-(5-phospho-D-ribosylamino)pyrimidin-4(3H)-one + H2O <=> 5-Amino-6-(5'-phosphoribosylamino)uracil + Ammonia (R03459, EC 3.5.4.26). Catalysed by diaminohydroxyphosphoribosylaminopyrimidine deaminase / 5-amino-6-(5-phosphoribosylamino)uracil reductase: ribD (PH603_10640).
(3) 5-Amino-6-(5'-phosphoribosylamino)uracil => 5-Amino-6-(5'-phospho-D-ribitylamino)uracil. 5-Amino-6-(5'-phospho-D-ribitylamino)uracil + NADP+ <=> 5-Amino-6-(5'-phosphoribosylamino)uracil + NADPH + H+ (R03458, EC 1.1.1.193). Catalysed by diaminohydroxyphosphoribosylaminopyrimidine deaminase / 5-amino-6-(5-phosphoribosylamino)uracil reductase: ribD.
(4) 5-Amino-6-(5'-phospho-D-ribitylamino)uracil => 5-Amino-6-(1-D-ribitylamino)uracil. Reaction R07280. No gene is listed for this step.
(5) New starting compound: D-Ribulose 5-phosphate => L-3,4-Dihydroxybutan-2-one 4-phosphate. D-Ribulose 5-phosphate <=> L-3,4-Dihydroxybutan-2-one 4-phosphate + Formate (R07281, EC 4.1.99.12). Catalysed by 3,4-dihydroxy 2-butanone 4-phosphate synthase: PH603_12255; 3,4-dihydroxy 2-butanone 4-phosphate synthase / GTP cyclohydrolase II: ribB.
(6) 5-Amino-6-(1-D-ribitylamino)uracil + L-3,4-Dihydroxybutan-2-one 4-phosphate => 6,7-Dimethyl-8-(D-ribityl)lumazine. 5-Amino-6-(1-D-ribitylamino)uracil + L-3,4-Dihydroxybutan-2-one 4-phosphate <=> 6,7-Dimethyl-8-(D-ribityl)lumazine + 2 H2O + Orthophosphate (R04457, EC 2.5.1.78). Catalysed by 6,7-dimethyl-8-ribityllumazine synthase: PH603_10625.
(7) 6,7-Dimethyl-8-(D-ribityl)lumazine => Riboflavin. 2 6,7-Dimethyl-8-(D-ribityl)lumazine <=> Riboflavin + 5-Amino-6-(1-D-ribitylamino)uracil (R00066, EC 2.5.1.9). Catalysed by riboflavin synthase: PH603_10635.
(8) Riboflavin => FMN. ATP + Riboflavin <=> ADP + FMN (R00549, EC 2.7.1.26). Catalysed by riboflavin kinase / FMN adenylyltransferase: PH603_04435.
(9) FMN => FAD. ATP + FMN <=> Diphosphate + FAD (R00161, EC 2.7.7.2). Catalysed by riboflavin kinase / FMN adenylyltransferase: PH603_04435.

[Further reactions]
- Dimethylallyl phosphate + Reduced FMN => Prenylated FMNH2. Dimethylallyl phosphate + Reduced FMN <=> Prenylated FMNH2 + Orthophosphate (R11225, EC 2.5.1.129). Catalysed by flavin prenyltransferase: PH603_15345.
- FMN => Reduced FMN. Reduced FMN + NADP+ <=> FMN + NADPH + H+ (R05706, EC 1.5.1.38). Catalysed by FMN reductase: PH603_12250.

The pathway described above: Riboflavin metabolism - Gimibacter soli
KEGG pathway gso00740
Class: Metabolism > Metabolism of cofactors and vitamins
